Polypeptide chain elongation in Paenibacillus lemnae

Class: Protein biosynthesis. Proteins placed by automatic annotation (unreviewed entries).

Other members. Genes: efp (HII30_13975, A0A848M9D0)
